Organism: Cucumis sativus L.
Source: MapMan bin assignment (PLAZA 5.0)

Genes assigned to this bin (1):
- CsaV3_4G008900

MapMan bin: Protein biosynthesis > organelle machinery > plastidial ribosome > large ribosomal subunit proteome > component psRPL29
Identifier: 17.7.2.1.25
Parent bin: Protein biosynthesis > organelle machinery > plastidial ribosome > large ribosomal subunit proteome
